# Cell cycle organisation > mitosis and meiosis > sister chromatid separation > cohesin loading > SCC2-SCC4 adherin complex

Organism: Sorghum bicolor
Source: MapMan bin assignment (PLAZA 5.0)

Cell cycle organisation > mitosis and meiosis > sister chromatid separation > cohesin loading > SCC2-SCC4 adherin complex > adherin (SCC2) (1):
- LOC8054523 (nipped-B-like protein B)

Cell cycle organisation > mitosis and meiosis > sister chromatid separation > cohesin loading > SCC2-SCC4 adherin complex > adherin (SCC4) (1):
LOC8069436

Identifier: 13.3.4.2.1
Parent bin: Cell cycle organisation > mitosis and meiosis > sister chromatid separation > cohesin loading
Child terms with annotated genes: Cell cycle organisation > mitosis and meiosis > sister chromatid separation > cohesin loading > SCC2-SCC4 adherin complex > adherin (SCC2) (1); Cell cycle organisation > mitosis and meiosis > sister chromatid separation > cohesin loading > SCC2-SCC4 adherin complex > adherin (SCC4) (1)
